Nitric oxide metabolism in cystic fibrosis
Organism: Pan troglodytes. WikiPathways WP4947.
This pathway was inferred from Homo sapiens pathway WP4947.gpml (WP4947_r118070) with a 92.0% conversion rate.
Classified as: disease pathway; cystic fibrosis; nitric oxide mediated signaling pathway

This pathway describes the NO metabolism in cystic fibrosis (CF) and is based on Figure 1 of Brinkmann et al. 2020.

Steps of the pathway (the order is not curated; it follows the arrows of the diagram):
1. L-Arginine => Nitric oxide (catalysed by (NOS1, NOS3, NOS2))
2. Nitric oxide -> [NO-signaling]
3. Nitric oxide => Nitrogen dioxide
4. Nitrogen dioxide => Nitric oxide
5. Nitrogen dioxide => Nitrooxidanyl
6. Nitrogen dioxide -| Carboxyl anhydrase (PMID 8074175)
7. Nitrogen dioxide -> Urinary excretion (catalysed by Carboxyl anhydrase)
8. Nitrooxidanyl -> Urinary excretion
9. Urinary excretion -> Nitrogen dioxide (catalysed by Carboxyl anhydrase)
10. L-arginine residue => Nω,Nω-dimethyl-L-arginine residue (catalysed by (PRMT1, PRMT2, PRMT3, CARM1, PRMT5, PRMT6, PRMT7, PRMT8))
11. Nω,Nω-dimethyl-L-arginine residue => Nω,Nω- dimethyl- L- arginine (catalysed by Proteases)
12. Nω,Nω-dimethyl-L-arginine residue => Nω,N'ω-dimethyl-L-arginine (catalysed by Proteases)
13. Nω,Nω- dimethyl- L- arginine => Dimethylamine (catalysed by (DDAH1, DDAH2))
14. Dimethylamine -> Urinary excretion
15. Nω,N'ω-dimethyl-L-arginine -> Urinary excretion

Gene products (13): NOS1, DDAH1, DDAH2, PRMT1, PRMT2, PRMT3, CARM1, PRMT5, PRMT6, PRMT7, PRMT8, NOS3, NOS2

Small molecules: L-Arginine, Nω,Nω- dimethyl- L- arginine, L-arginine residue, Nitric oxide, Nitrogen dioxide, Nitrooxidanyl, Dimethylamine, Nω,N'ω-dimethyl-L-arginine, Nω,Nω-dimethyl-L-arginine residue

Linked pathways: NO-signaling
References:
- Brinkmann F et al. (2020) Activated L-Arginine/Nitric Oxide Pathway in Pediatric Cystic Fibrosis and Its Association with Pancreatic Insufficiency, Liver Involvement and Nourishment: An Overview and New Results. J Clin Med. PMID 32604946
- Zhao H et al. (1994) Transport and interaction of nitrogen oxides and NO2 with CO2-HCO3- transporters in pancreatic acini. Am J Physiol. PMID 8074175